Path2Models BMID000000141104: Caprolactam degradation
Organism: Sorghum bicolor
1 reaction and 1 gene.
The model assigns no subsystems; reactions are grouped by the KEGG pathway of their KEGG reaction, so a group may be only a fragment of its pathway. Arrows are two-way because the pipeline did not curate directions.

1. (S)-3-hydroxyacyl-CoA:NAD+ oxidoreductase (MNXR60328_i), EC 1.1.1.157, 1.1.1.35
   H(+) + NADH(2-) + 3-oxoadipyl-CoA(5-) ⇌ 3-hydroxyadipyl-CoA + NAD(+)  (intracellular)
   Genes: SORBI_03g037040